A KEGG organism pathway
Organism: Sulfurimicrobium lacus skT11 (Prokaryotes > Bacteria > Betaproteobacteria > Sulfurimicrobium)
Derived from the reference map by orthology, which does not show that the pathway is active here.
Only part of this genome's gene assignments is listed here.

## Genes
* ligA (SKTS_21620): DNA ligase (NAD+) [K01972; EC 6.5.1.2]
* dnaB (SKTS_18510): replicative DNA helicase [K02314; EC 5.6.2.3]
* dnaG (SKTS_04730): DNA primase [K02316; EC 2.7.7.101]
* polA (SKTS_00180): DNA polymerase I [K02335; EC 2.7.7.7]
* dnaE (SKTS_29040): DNA polymerase III subunit alpha [K02337; EC 2.7.7.7]
* dnaN (SKTS_00020): DNA polymerase III subunit beta [K02338; EC 2.7.7.7]
* SKTS_12530: DNA polymerase III subunit chi [K02339; EC 2.7.7.7]
* holA (SKTS_00270): DNA polymerase III subunit delta [K02340; EC 2.7.7.7]
* holB (SKTS_10800): DNA polymerase III subunit delta' [K02341; EC 2.7.7.7]
* dnaQ (SKTS_16150): DNA polymerase III subunit epsilon [K02342; EC 2.7.7.7]
* SKTS_36450: DNA polymerase III subunit epsilon [K02342; EC 2.7.7.7]
* SKTS_25450: DNA polymerase III subunit gamma/tau [K02343; EC 2.7.7.7]
* ssb (SKTS_05720): single-strand DNA-binding protein [K03111]
* rnhA (SKTS_16140): ribonuclease HI [K03469; EC 3.1.26.4]
* rnhB (SKTS_10990): ribonuclease HII [K03470; EC 3.1.26.4]

The pathway described above: DNA replication - Sulfurimicrobium lacus skT11
KEGG pathway slac03030
Class: Genetic Information Processing > Replication and repair

A complex network of interacting proteins and enzymes is required for DNA replication. Generally, DNA replication follows a multistep enzymatic pathway. At the DNA replication fork, a DNA helicase (DnaB or MCM complex) precedes the DNA synthetic machinery and unwinds the duplex parental DNA in cooperation with the SSB or RPA. On the leading strand, replication occurs continuously in a 5 to 3 direction, whereas on the lagging strand, DNA replication occurs discontinuously by synthesis and joining of short Okazaki fragments. In prokaryotes, the leading strand replication apparatus consists of a DNA polymerase (pol III core), a sliding clamp (beta), and a clamp loader (gamma delta complex). The DNA primase (DnaG) is needed to form RNA primers. Normally, during replication of the lagging-strand DNA template, an RNA primer is removed either by an RNase H or by the 5 to 3 exonuclease activity of DNA pol I, and the DNA ligase joins the Okazaki fragments. In eukaryotes, three DNA polymerases (alpha, delta, and epsilon) have been identified. DNA primase forms a permanent complex with DNA polymerase alpha. PCNA and RFC function as a clamp and a clamp loader. FEN 1 and RNase H1 remove the RNA from the Okazaki fragments and DNA ligase I joins the DNA.
